Organism: Miscanthus sinensis
Source: MapMan bin assignment (PLAZA 5.0)

S8-class protease (subtilisin) families (43):
Misin01G066300, Misin01G156200, Misin01G418100, Misin01G476600, Misin01G485700, Misin02G058800, Misin02G228000, Misin02G469300, Misin02G484700, Misin03G055100, Misin03G096500, Misin03G181100, Misin03G210400, Misin03G238600, Misin04G071300, Misin04G108800, Misin05G284800, Misin06G112800, Misin06G236600, Misin06G275900, Misin06G338100, Misin07G080800, Misin07G512100, Misin08G231600, Misin08G231900,
Misin08G287900, Misin11G028900, Misin11G160800, Misin11G191400, Misin12G033600, Misin12G167400, Misin13G124800, Misin16G159200, Misin17G154000, Misin18G054200, Misin18G253100, Misin19G053300, Misin19G180700, Misin19G239300, MisinT216000, MisinT216400, MisinT358300, MisinT498100

S9-class plastidial glutamyl (5):
Misin01G379400, Misin02G369200, Misin02G369500, Misin02G369600, Misin03G368900

S10-class carboxypeptidase (116):
Misin01G092700, Misin04G116400, Misin07G010900, Misin04G034800, Misin04G034600, Misin16G059200, Misin12G007000, Misin18G280800, Misin12G095900, Misin03G191500, Misin02G323600, Misin06G048700, Misin12G048900, Misin06G048500, Misin04G034700, Misin07G135900, Misin02G253700, Misin01G260500, Misin06G136200, Misin08G131300, Misin15G091700, Misin03G191400, Misin03G359900, MisinT177400, Misin06G312800,
Misin03G198800, Misin02G323700, Misin04G211300, Misin02G253900, Misin07G272300, Misin08G212900, Misin06G048200, MisinT092500, Misin02G084400, Misin03G199000, Misin04G283700, Misin15G091600, Misin07G419100, Misin02G325500, Misin10G102300, Misin05G067700, Misin15G176800, Misin06G136800, MisinT434900, Misin14G075500, Misin02G323500, Misin10G083700, Misin06G048400, Misin07G336800, Misin04G219600,
Misin01G454700, Misin03G199200, Misin16G248700, Misin05G238200, Misin16G059300, Misin15G081200, Misin05G148300, Misin10G173800, MisinT177100, Misin03G104200, Misin11G057300, Misin04G211200, Misin15G177000, Misin05G326200, Misin09G103000, Misin02G283800, Misin08G307700, Misin03G268000, Misin06G048100, Misin10G173900, Misin04G380000, Misin03G161000, Misin15G176900, Misin19G150500, Misin09G209700,
Misin08G007700, Misin03G160900, Misin04G211500, MisinT378100, Misin02G326000, Misin12G154800, Misin13G146100, Misin10G109300, Misin07G530700, Misin04G211000, Misin01G330500, Misin04G165200, Misin10G102600, Misin11G041000, Misin03G147500, Misin06G048800, Misin02G447700, Misin06G048600, Misin02G325400, Misin16G097900, Misin14G063100, Misin13G145600, Misin15G177500, Misin19G065700, Misin10G102700,
Misin01G330200, Misin06G136300, Misin02G325900, Misin14G075600, Misin01G330300, Misin03G021600, MisinT221700, Misin05G067800, Misin07G524000, Misin09G135100, Misin11G151400, Misin05G148200, Misin12G062500, Misin05G149300, Misin05G319400, Misin03G199100

S1-class protease (20):
Misin07G465300, Misin07G483900, Misin08G259900, Misin08G276000, Misin09G084300, Misin10G064100, Misin11G094400, Misin12G105600, Misin14G165000, Misin16G053600, Misin16G142400, Misin16G188400, Misin16G239800, Misin17G050300, Misin17G188300, Misin17G246100, Misin18G104200, Misin19G002700, Misin19G102800, MisinT499500

S16-class protease (18):
Misin01G314400, Misin01G323900, Misin01G378900, Misin02G304200, Misin02G312200, Misin02G370300, Misin03G236600, Misin03G369000, Misin04G259600, Misin04G297800, Misin04G404300, Misin05G273200, Misin06G253100, Misin09G106300, Misin10G081000, Misin10G081200, Misin16G207500, Misin17G206700

S49-class plastidial protease (2):
Misin08G267200 Misin07G496600

S54-class protease (RBL)) (50):
Misin13G157600, Misin02G114600, Misin06G356300, Misin01G348100, Misin11G194700, Misin02G488900, Misin03G358800, Misin18G148400, Misin05G279600, Misin11G063300, MisinT128100, Misin06G295300, Misin05G359000, Misin01G148000, Misin05G088400, Misin05G133100, Misin07G433200, Misin06G117000, Misin05G304900, Misin07G251600, Misin12G189400, Misin01G243100, Misin01G511600, Misin03G013800, MisinT523100,
Misin11G005000, MisinT304000, Misin01G303500, Misin16G091900, Misin02G294000, MisinT254100, MisinT169700, Misin06G116900, Misin07G109600, Misin03G242700, Misin04G244700, Misin06G270800, Misin04G253900, Misin12G003500, Misin06G107200, Misin03G208400, Misin08G107200, Misin02G353500, Misin17G094900, Misin04G378400, Misin05G133200, Misin19G235800, Misin19G188600, MisinT137200, Misin05G124600

S28-class carboxypeptidase (14):
Misin01G179700, Misin01G179500, Misin01G179600, Misin02G176700, Misin09G040800, Misin19G200800, Misin19G201000, Misin05G283400, Misin06G274700, Misin02G176800, MisinT544700, Misin18G207700, Misin18G207500, Misin18G207600

Mitochondrion protease complex (10):
Misin05G362800, Misin06G350900, Misin07G159800, Misin07G368000, Misin08G122800, Misin08G170300, Misin16G211200, Misin17G213700, Misin18G026800, Misin19G025300

Chloroplast protease complex (28):
Misin11G057600, Misin15G086200, Misin06G271900, Misin14G068300, Misin02G394100, Misin13G111700, Misin05G280800, Misin08G315900, MisinT477000, Misin02G336700, Misin07G304700, Misin07G337400, Misin11G064500, Misin12G062400, Misin16G252300, Misin11G057700, Misin01G264300, Misin12G066800, Misin12G062300, Misin01G381900, Misin01G354700, Misin06G109200, Misin08G148600, Misin02G368100, Misin06G150800,
Misin17G265000, Misin07G531600, Misin05G124900

MapMan bin: Protein homeostasis > proteolysis > serine-type peptidase activities
Identifier: 19.4.2
Parent bin: Protein homeostasis > proteolysis
Child terms with annotated genes: Protein homeostasis > proteolysis > serine-type peptidase activities > S8-class protease (subtilisin) families (43); Protein homeostasis > proteolysis > serine-type peptidase activities > S9-class plastidial glutamyl peptidase (CGEP) (5); Protein homeostasis > proteolysis > serine-type peptidase activities > S10-class serine carboxypeptidase (SCPL) (116); Protein homeostasis > proteolysis > serine-type peptidase activities > S1-class protease (Deg) (20); Protein homeostasis > proteolysis > serine-type peptidase activities > S16-class protease (LON) (18); Protein homeostasis > proteolysis > serine-type peptidase activities > S49-class plastidial protease (SppA) (2); Protein homeostasis > proteolysis > serine-type peptidase activities > S54-class protease (RBL)) (50); Protein homeostasis > proteolysis > serine-type peptidase activities > S28-class serine carboxypeptidase (14); Protein homeostasis > proteolysis > serine-type peptidase activities > mitochondrion Clp-type protease complex (10); Protein homeostasis > proteolysis > serine-type peptidase activities > chloroplast Clp-type protease complex (28)
